Tyrosine, Tryptophan, and Phenylalanine Metabolism in Thermosipho melanesiensis BI429
Subsystem of EMBL GEMs Thermosipho melanesiensis BI429, a genome-scale metabolic model of Thermosipho melanesiensis BI429. It holds 6 reactions and 9 genes.
The model file names no subsystems; reactions are grouped by the subsystem or pathway that their identifiers have in BiGG, VMH, KEGG or MetaCyc, so a group may be only a fragment of its pathway.

reaction | equation | compartment | EC | gene rule | PMID
IORb: Indolepyruvate ferredoxin oxidoreductase | CoA + Indolepyruvate + Ferredoxin (oxidized form 4:2) <=> CO2 + H+ + Ferredoxin (reduced form 4:2) + S-2-(indol-3-yl)acetyl-CoA | cytosol | - | WP_012056341.1 and WP_012056342.1 and WP_012056343.1 and WP_012056344.1 | -
IOR2b: Indolepyruvate ferredoxin oxidoreductase (phenylpyvurate) | CoA + Phenylpyruvate + Ferredoxin (oxidized form 4:2) <=> CO2 + H+ + Phenylacetyl-CoA + Ferredoxin (reduced form 4:2) | cytosol | - | WP_012056341.1 and WP_012056342.1 and WP_012056343.1 and WP_012056344.1 | -
IOR3b: Indolepyruvate ferredoxin oxidoreductase (hydroxyphenylpyvurate) | 3-(4-Hydroxyphenyl)pyruvate + CoA + Ferredoxin (oxidized form 4:2) <=> CO2 + H+ + 4 Hydroxyphenylacetyl CoA C29H42N7O18P3S + Ferredoxin (reduced form 4:2) | cytosol | - | WP_012056341.1 and WP_012056342.1 and WP_012056343.1 and WP_012056344.1 | -
PHETA1: Phenylalanine transaminase | 2-Oxoglutarate + L-Phenylalanine <=> L-Glutamate + Phenylpyruvate | cytosol | 2.6.1.9 | WP_012056349.1 or WP_012056606.1 or WP_012057082.1 or WP_012057454.1 | -
TYRTA: Tyrosine transaminase | 2-Oxoglutarate + L-Tyrosine <=> 3-(4-Hydroxyphenyl)pyruvate + L-Glutamate | cytosol | 2.6.1.1, 2.6.1.5, 2.6.1.57 | WP_012056349.1 or WP_012056606.1 or WP_012057082.1 or WP_012057454.1 | -
TRPS2: Tryptophan synthase (indole) | Indole + L-Serine => H2O + L-Tryptophan | cytosol | 4.2.1.20 | WP_012056950.1 | -